Carbohydrate metabolism > fermentation > acetic acid biosynthesis > pyruvate decarboxylase (PDC)
Spirodela polyrhiza, MapMan bin assignment (PLAZA 5.0)

Identifier: 3.11.1.1
Parent bin: Carbohydrate metabolism > fermentation > acetic acid biosynthesis

Genes assigned to this bin (3):
- Spipo23G0037900
- Spipo6G0064400
- Spipo22G0031300
